MapMan bin: Cell division > meiotic recombination > meiotic crossover > class I interference-sensitive crossover pathway > MutL-gamma endonuclease heterodimer > component MLH3
Species: Marchantia polymorpha
Database: MapMan bin assignment (MapMan store resource 538)
Identifier: 13.3.5.1.2.2
Parent bin: Cell division > meiotic recombination > meiotic crossover > class I interference-sensitive crossover pathway > MutL-gamma endonuclease heterodimer

Genes assigned to this bin (1):
- mapoly0006s0222
